A KEGG organism pathway
Organism: Enhydra lutris kenyoni (northern sea otter) (Eukaryotes > Animals > Mammals > Carnivora)
Genes are placed on KEGG's reference pathway by orthology. The organism may not use every step.

Reaction sequence 1 (genes listed for only part of it):
Step 1: 4-Hydroxybenzoate + all-trans-Polyprenyl diphosphate => 4-Hydroxy-3-polyprenylbenzoate. all-trans-Polyprenyl diphosphate + 4-Hydroxybenzoate <=> 4-Hydroxy-3-polyprenylbenzoate + Diphosphate (R05000, EC 2.5.1.39). Catalysed by 4-hydroxybenzoate polyprenyltransferase: 111148949.
Step 2: 4-Hydroxy-3-polyprenylbenzoate => 3,4-Dihydroxy-5-polyprenylbenzoate. 4-Hydroxy-3-polyprenylbenzoate + 2 Reduced [2Fe-2S] ferredoxin + Oxygen + 2 H+ <=> 3,4-Dihydroxy-5-polyprenylbenzoate + 2 Oxidized [2Fe-2S] ferredoxin + H2O (R08770, EC 1.14.15.45). Catalysed by 4-hydroxy-3-polyprenylbenzoate 5-hydroxylase / 2-methoxy-6-polyprenylphenol 4-hydroxylase: 111148677.
Step 3: 3,4-Dihydroxy-5-polyprenylbenzoate => 3-Methoxy-4-hydroxy-5-polyprenylbenzoate. 3,4-Dihydroxy-5-polyprenylbenzoate + S-Adenosyl-L-methionine <=> 3-Methoxy-4-hydroxy-5-polyprenylbenzoate + S-Adenosyl-L-homocysteine (R08771, EC 2.1.1.114). Catalysed by polyprenyldihydroxybenzoate methyltransferase / 3-demethylubiquinol 3-O-methyltransferase: 111158309.
Step 4: 3-Methoxy-4-hydroxy-5-polyprenylbenzoate => 2-Polyprenyl-6-methoxyphenol. 3-Methoxy-4-hydroxy-5-polyprenylbenzoate <=> 2-Polyprenyl-6-methoxyphenol + CO2 (R08772, EC 4.1.1.130). Catalysed by 4-hydroxy-3-methoxy-5-polyprenylbenzoate decarboxylase: 111145960.
Step 5: 2-Polyprenyl-6-methoxyphenol => 2-Methoxy-6-all-trans-polyprenyl-1,4-benzoquinol. 2-Polyprenyl-6-methoxyphenol + 2 Reduced [2Fe-2S] ferredoxin + Oxygen + 2 H+ <=> 2-Methoxy-6-all-trans-polyprenyl-1,4-benzoquinol + 2 Oxidized [2Fe-2S] ferredoxin + H2O (R13426, EC 1.14.15.46). Catalysed by 4-hydroxy-3-polyprenylbenzoate 5-hydroxylase / 2-methoxy-6-polyprenylphenol 4-hydroxylase: 111148677.
Step 6: 2-Methoxy-6-all-trans-polyprenyl-1,4-benzoquinol => 5-Methoxy-2-methyl-3-(all-trans-polyprenyl)benzene-1,4-diol. S-Adenosyl-L-methionine + 2-Methoxy-6-all-trans-polyprenyl-1,4-benzoquinol <=> S-Adenosyl-L-homocysteine + 5-Methoxy-2-methyl-3-(all-trans-polyprenyl)benzene-1,4-diol (R09737, EC 2.1.1.201). Catalysed by 2-methoxy-6-polyprenyl-1,4-benzoquinol methylase: 111156431.
Step 7: 5-Methoxy-2-methyl-3-(all-trans-polyprenyl)benzene-1,4-diol <=> 2-Polyprenyl-3-methyl-6-methoxy-1,4-benzoquinone. Reaction R13456. No gene is listed for this step.
Step 8: 2-Polyprenyl-3-methyl-6-methoxy-1,4-benzoquinone => 2-Polyprenyl-3-methyl-5-hydroxy-6-methoxy-1,4-benzoquinone. 2-Polyprenyl-3-methyl-6-methoxy-1,4-benzoquinone + NADH + Oxygen <=> 2-Polyprenyl-3-methyl-5-hydroxy-6-methoxy-1,4-benzoquinone + NAD+ + H2O (R13408, EC 1.14.13.253). Catalysed by 3-demethoxyubiquinone 3-hydroxylase (NADH): COQ7 (111156102).
Step 9: 2-Polyprenyl-3-methyl-5-hydroxy-6-methoxy-1,4-benzoquinone <=> Ubiquinone. 2-Polyprenyl-3-methyl-5-hydroxy-6-methoxy-1,4-benzoquinone + S-Adenosyl-L-methionine <=> Ubiquinone + S-Adenosyl-L-homocysteine (R08781, EC 2.1.1.64). Catalysed by polyprenyldihydroxybenzoate methyltransferase / 3-demethylubiquinol 3-O-methyltransferase: 111158309.

Further reactions:
5-Methoxy-2-methyl-3-(all-trans-polyprenyl)benzene-1,4-diol => 3-Demethylubiquinol. 5-Methoxy-2-methyl-3-(all-trans-polyprenyl)benzene-1,4-diol + Reduced acceptor + Oxygen <=> 3-Demethylubiquinol + Acceptor + H2O (R12067, EC 1.14.99.60). Catalysed by 3-demethoxyubiquinol 3-hydroxylase: COQ7.
Phylloquinol => Vitamin K1 epoxide. Gla protein + Vitamin K1 epoxide + H2O <=> Gla protein precursor + Phylloquinol + CO2 + Oxygen (R05144, EC 4.1.1.90). Catalysed by vitamin K-dependent gamma-carboxylase: 111147897, 111148155.
Vitamin K1 epoxide => Phylloquinone. Phylloquinone + Oxidized dithiothreitol + H2O <=> Vitamin K1 epoxide + Dithiothreitol (R03511, EC 1.17.4.4). Catalysed by vitamin-K-epoxide reductase (warfarin-sensitive): VKORC1L1 (111146341), 111162267.
Phylloquinone => Phylloquinol. Phylloquinone + NADH + H+ <=> Phylloquinol + NAD+ (R03816, EC 1.6.5.2). Catalysed by NAD(P)H dehydrogenase (quinone): 111152948.
Links 2-Polyprenyl-3-methyl-6-methoxy-1,4-benzoquinone and 2-Polyprenyl-3-methyl-5-hydroxy-6-methoxy-1,4-benzoquinone. 2-Polyprenyl-3-methyl-6-methoxy-1,4-benzoquinone + Reduced acceptor + Oxygen <=> 2-Polyprenyl-3-methyl-5-hydroxy-6-methoxy-1,4-benzoquinone + Acceptor + H2O (R08775, EC 1.14.13.-). Catalysed by 3-demethoxyubiquinol 3-hydroxylase: COQ7.
Menaquinol => 2,3-Epoxymenaquinone. 2,3-Epoxymenaquinone + Gla protein + H2O <=> Menaquinol + Gla protein precursor + CO2 + Oxygen (R09991, EC 4.1.1.90). Catalysed by vitamin K-dependent gamma-carboxylase: 111147897, 111148155.
2,3-Epoxymenaquinone => Menaquinone. 2,3-Epoxymenaquinone + Dithiothreitol <=> Menaquinone + Oxidized dithiothreitol + H2O (R09992, EC 1.17.4.4). Catalysed by vitamin-K-epoxide reductase (warfarin-sensitive): VKORC1L1, 111162267.
Menaquinone => Menaquinol. Menaquinone + H+ + NADH <=> Menaquinol + NAD+ (R02964, EC 1.6.5.2). Catalysed by NAD(P)H dehydrogenase (quinone): 111152948.
L-Tyrosine => 3-(4-Hydroxyphenyl)pyruvate. L-Tyrosine + 2-Oxoglutarate <=> 3-(4-Hydroxyphenyl)pyruvate + L-Glutamate (R00734, EC 2.6.1.5). Catalysed by tyrosine aminotransferase: 111153007.
3-(4-Hydroxyphenyl)pyruvate => Homogentisate. 3-(4-Hydroxyphenyl)pyruvate + Oxygen <=> Homogentisate + CO2 (R02521, EC 1.13.11.27). Catalysed by 4-hydroxyphenylpyruvate dioxygenase: 111156374.
2-Hexaprenyl-3-methyl-5-hydroxy-6-methoxy-1,4-benzoquinone => Ubiquinone. 2-Hexaprenyl-3-methyl-5-hydroxy-6-methoxy-1,4-benzoquinone + S-Adenosyl-L-methionine <=> Ubiquinone-6 + S-Adenosyl-L-homocysteine (R02175, EC 2.1.1.64). Catalysed by polyprenyldihydroxybenzoate methyltransferase / 3-demethylubiquinol 3-O-methyltransferase: 111158309.
S-Adenosyl-L-methionine + 3-Demethylubiquinone-9 <=> S-Adenosyl-L-homocysteine + Ubiquinone-9 (R07235, EC 2.1.1.64). Catalysed by polyprenyldihydroxybenzoate methyltransferase / 3-demethylubiquinol 3-O-methyltransferase: 111158309.
2-Polyprenyl-6-methoxyphenol + Oxygen <=> 2-Polyprenyl-6-methoxy-1,4-benzoquinone + H2O (R08773, EC 1.14.13.-). Catalysed by 4-hydroxy-3-polyprenylbenzoate 5-hydroxylase / 2-methoxy-6-polyprenylphenol 4-hydroxylase: 111148677.
2-Polyprenyl-6-methoxy-1,4-benzoquinone + S-Adenosyl-L-methionine <=> 2-Polyprenyl-3-methyl-6-methoxy-1,4-benzoquinone + S-Adenosyl-L-homocysteine (R08774). Catalysed by 2-methoxy-6-polyprenyl-1,4-benzoquinol methylase: 111156431.

This pathway is Ubiquinone and other terpenoid-quinone biosynthesis - Enhydra lutris kenyoni (northern sea otter).
KEGG pathway elk00130
Class: Metabolism > Metabolism of cofactors and vitamins

Modules complete in this genome:
Ubiquinone biosynthesis, eukaryotes, 4-hydroxybenzoate + polyprenyl-PP => ubiquinone (M00128)
